RNA polymerase - Sulfitobacter dubius
KEGG pathway sdub03020
Organism: Sulfitobacter dubius (Prokaryotes > Bacteria > Alphaproteobacteria > Sulfitobacter)
Derived from the reference map by orthology, which does not show that the pathway is active here.
Only part of this genome's gene assignments is listed here.
Class: Genetic Information Processing > Transcription

Genes
  rpoB (R1T39_08805): DNA-directed RNA polymerase subunit beta [K03043; EC 2.7.7.6]
  rpoC (R1T39_08800): DNA-directed RNA polymerase subunit beta' [K03046; EC 2.7.7.6]
  rpoZ (R1T39_09560): DNA-directed RNA polymerase subunit omega [K03060; EC 2.7.7.6]
